Protein biosynthesis > ribosome biogenesis > large ribosomal subunit (LSU) > LSU processome > pre-60S ribosomal subunit nuclear export > NOC export complexes > component NOC2
Vaccinium macrocarpon, MapMan bin assignment (PLAZA 5.0)

Identifier: 17.1.2.2.2.1.2
Parent bin: Protein biosynthesis > ribosome biogenesis > large ribosomal subunit (LSU) > LSU processome > pre-60S ribosomal subunit nuclear export > NOC export complexes

Genes assigned to this bin (2):
- vmacro21749
- vmacro07162
